A KEGG organism pathway
Organism: Pteronotus mesoamericanus (Parnell's mustached bat) (Eukaryotes > Animals > Mammals > Chiroptera)
Derived from the reference map by orthology, which does not show that the pathway is active here.

Interactions and regulation (reference wiring, genes placed by orthology):
EGFR activates SHC1.
SHC1 activates SOS1/129064134 [SOS].
SOS1/129064134 [SOS] activates KRAS.
KRAS activates BRAF.
BRAF binds YWHAQ/YWHAB/YWHAZ.
BRAF phosphorylates MAP2K1.
MAP2K1 phosphorylates MAPK3/MAPK1.
MAPK3/MAPK1 inhibits CIC, TLE7 group (TLE7, TLE1, TLE3, 129078242 [GRO]) and ETV7/ETV6 by phosphorylation.
MAPK3/MAPK1 phosphorylates ETS1.
ETS1 induces expression of PROX1.
TLE7 group represses expression of NR2E1.
CIC represses expression of NR2E1.
ETV7/ETV6 represses expression of PROX1.
RASA1 inhibits KRAS.
ROS1 activates GRB2 and PTPN11.
GRB2 activates SOS1/129064134 [SOS].
PTPN11 activates GRB2.
SPRY2 inhibits GRB2.
SPRY2 activates RASA3.
RASA3 inhibits KRAS.
PPP2CB/PPP2CA dephosphorylates KSR2 and BRAF.
KSR2 binds YWHAQ/YWHAB/YWHAZ.
CNKSR2 activates BRAF.
CNKSR2 binds SAMD10/SAMD12.
IPO7 activates MAPK3/MAPK1.
XPO1 inhibits ETV7/ETV6.
SIAH1 binds TBL1XR1/TBL1X.
SIAH1 activates UBE2D2 group (UBE2D2, UBE2D4, UBE2D1, UBE2D3, 129065320 [UBE2D], 129065325 [UBE2D], 129065379 [UBE2D], 129065380 [UBE2D], 129065381 [UBE2D], 129065382 [UBE2D], 129065383 [UBE2D], 129065384 [UBE2D], 129071209 [UBE2D], 129074572 [UBE2D], 129088420 [UBE2D]).
FRK phosphorylates DOK2.
SRC phosphorylates DOK2.
TEC phosphorylates DOK2.
RREB1 inhibits JUN.
JUN induces expression of BMP4, PFN4 group (PFN4, PFN3, PFN1, PFN2, 129071089 [PFN]) and DUSP10.
DUSP10 inhibits MAPK9/MAPK8/MAPK10 by dephosphorylation.
MAPK9/MAPK8/MAPK10 phosphorylates JUN.
MAPK9/MAPK8/MAPK10 inhibits ETV7/ETV6 by phosphorylation.
ETV7/ETV6 represses expression of BMP4, PFN4 group and DUSP10.
RAC1/129078413 [RAC1] activates TNIK and MAP3K9.
TNIK phosphorylates MAP3K9 and MAP3K7.
TNIK binds TRAF6.
TRAF6 binds MAP3K7.
MAP3K7 phosphorylates MAP2K7 and MAP2K4.
MAP2K4 phosphorylates MAPK9/MAPK8/MAPK10.
MAP2K7 phosphorylates MAPK9/MAPK8/MAPK10.
MAP3K9 phosphorylates MAP2K7.
PPM1B inhibits MAP3K9 and MAP3K7 by dephosphorylation.
STRN/STRN3/STRN4 binds MAPK9/MAPK8/MAPK10, MAP2K7 and JUN.
CYLD activates TRAF6.
TAB2 binds TRAF6 and MAP3K7.
MAP3K4 phosphorylates MAP2K3.
MAP2K3 phosphorylates MAPK14 group (MAPK14, MAPK13, MAPK12, MAPK11).
MAPK14 group phosphorylates ATF2 and MEF2A.
MAPK14 group indirectly induces expression of TBX2.
ATF2 induces expression of DUOX1/DUOX2.
MEF2A induces expression of SOD2.
MAP3K5 phosphorylates MAP2K3.
MAP3K7 phosphorylates MAP2K3.
MAP3K9 phosphorylates MAP2K3.
BMP4 activates BMPR1B.
BMPR1B acts indirectly on MAPK14 group.

Genes:
ETS1 (129075370): protein C-ets-1 isoform X1 [K02678]
129064134: son of sevenless [K03099]
SOS1 (129066034): son of sevenless homolog 1 isoform X1 [K03099]
TRAF6 (129080456): TNF receptor-associated factor 6 [K03175; EC 2.3.2.27]
ETV7 (129067947): transcription factor ETV7 [K03211]
ETV6 (129085018): transcription factor ETV6 isoform X1 [K03211]
RASA1 (129074666): ras GTPase-activating protein 1 isoform X1 [K04352]
EGFR (129068919): epidermal growth factor receptor isoform X1 [K04361; EC 2.7.10.1]
GRB2 (129086587): growth factor receptor-bound protein 2 [K04364]
BRAF (129062984): serine/threonine-protein kinase B-raf isoform X1 [K04365; EC 2.7.11.1]
MAP2K1 (129064157): dual specificity mitogen-activated protein kinase kinase 1 [K04368; EC 2.7.12.2]
MAPK3 (129078069): mitogen-activated protein kinase 3 [K04371; EC 2.7.11.24]
MAPK1 (129086248): mitogen-activated protein kinase 1 [K04371; EC 2.7.11.24]
PPP2CB (129064836): serine/threonine-protein phosphatase 2A catalytic subunit beta isoform [K04382; EC 3.1.3.16]
PPP2CA (129066683): serine/threonine-protein phosphatase 2A catalytic subunit alpha isoform [K04382; EC 3.1.3.16]
RAC1 (129068140): ras-related C3 botulinum toxin substrate 1 isoform X1 [K04392]
129078413: ras-related C3 botulinum toxin substrate 1-like [K04392]
TAB2 (129067833): TGF-beta-activated kinase 1 and MAP3K7-binding protein 2 [K04404]
MAP3K9 (129065743): mitogen-activated protein kinase kinase kinase 9 isoform X1 [K04417; EC 2.7.11.25]
MAP3K5 (129067800): mitogen-activated protein kinase kinase kinase 5 [K04426; EC 2.7.11.25]
MAP3K7 (129067639): mitogen-activated protein kinase kinase kinase 7 isoform X1 [K04427; EC 2.7.11.25]
MAP3K4 (129088232): mitogen-activated protein kinase kinase kinase 4 isoform X1 [K04428; EC 2.7.11.25]
MAP2K4 (129068797): dual specificity mitogen-activated protein kinase kinase 4 isoform X1 [K04430; EC 2.7.12.2]
MAP2K7 (129078555): dual specificity mitogen-activated protein kinase kinase 7 isoform X1 [K04431; EC 2.7.12.2]
MAP2K3 (129068738): dual specificity mitogen-activated protein kinase kinase 3 [K04432; EC 2.7.12.2]
MAPK9 (129065007): mitogen-activated protein kinase 9 isoform X1 [K04440; EC 2.7.11.24]
MAPK8 (129069687): mitogen-activated protein kinase 8 isoform X1 [K04440; EC 2.7.11.24]
MAPK10 (129085376): mitogen-activated protein kinase 10 isoform X1 [K04440; EC 2.7.11.24]
MAPK14 (129067412): mitogen-activated protein kinase 14 isoform X1 [K04441; EC 2.7.11.24]
MAPK13 (129067413): mitogen-activated protein kinase 13 [K04441; EC 2.7.11.24]
MAPK12 (129068299): mitogen-activated protein kinase 12 [K04441; EC 2.7.11.24]
MAPK11 (129068300): mitogen-activated protein kinase 11 [K04441; EC 2.7.11.24]
JUN (129070771): transcription factor Jun [K04448]
ATF2 (129061773): cyclic AMP-dependent transcription factor ATF-2 [K04450]
PPM1B (129065829): protein phosphatase 1B isoform X1 [K04461; EC 3.1.3.16]
TLE7 (129075062): transducin-like enhancer protein 7 [K04497]
TLE1 (129078241): transducin-like enhancer protein 1 isoform X1 [K04497]
129078242: groucho [K04497]
TLE3 (129087279): transducin-like enhancer protein 3 isoform X1 [K04497]
SIAH1 (129068197): E3 ubiquitin-protein ligase SIAH1 isoform X1 [K04506; EC 2.3.2.27]
TBL1XR1 (129076498): F-box-like/WD repeat-containing protein TBL1XR1 isoform X1 [K04508]
TBL1X (129076890): F-box-like/WD repeat-containing protein TBL1X isoform X1 [K04508]
SOD2 (129067887): superoxide dismutase [Mn], mitochondrial [K04564; EC 1.15.1.1]
BMP4 (129066024): bone morphogenetic protein 4 isoform X1 [K04662]
ROS1 (129067727): proto-oncogene tyrosine-protein kinase ROS [K05088; EC 2.7.10.1]
SRC (129070719): proto-oncogene tyrosine-protein kinase Src isoform X1 [K05704; EC 2.7.10.2]
PFN4 (129064774): profilin-4 [K05759]
PFN3 (129066339): profilin-3 [K05759]
129071089: profilin-1-like [K05759]
PFN1 (129072208): profilin-1 [K05759]
PFN2 (129079922): profilin-2 isoform X1 [K05759]
SHC1 (129062405): SHC-transforming protein 1 [K06279]
129065320: ubiquitin-conjugating enzyme E2 D [K06689; EC 2.3.2.23]
129065325: ubiquitin-conjugating enzyme E2 D [K06689; EC 2.3.2.23]
129065379: ubiquitin-conjugating enzyme E2 D [K06689; EC 2.3.2.23]
129065380: ubiquitin-conjugating enzyme E2 D [K06689; EC 2.3.2.23]
129065381: ubiquitin-conjugating enzyme E2 D [K06689; EC 2.3.2.23]
129065382: ubiquitin-conjugating enzyme E2 D [K06689; EC 2.3.2.23]
129065383: ubiquitin-conjugating enzyme E2 D [K06689; EC 2.3.2.23]
129065384: ubiquitin-conjugating enzyme E2 D [K06689; EC 2.3.2.23]
UBE2D2 (129066636): ubiquitin-conjugating enzyme E2 D2 [K06689; EC 2.3.2.23]
UBE2D4 (129068939): ubiquitin-conjugating enzyme E2 D4 [K06689; EC 2.3.2.23]
UBE2D1 (129069974): ubiquitin-conjugating enzyme E2 D1 [K06689; EC 2.3.2.23]
129071209: ubiquitin-conjugating enzyme E2 D [K06689; EC 2.3.2.23]
129074572: ubiquitin-conjugating enzyme E2 D [K06689; EC 2.3.2.23]
UBE2D3 (129085319): ubiquitin-conjugating enzyme E2 D3 isoform X1 [K06689; EC 2.3.2.23]
129088420: ubiquitin-conjugating enzyme E2 D [K06689; EC 2.3.2.23]
PTPN11 (129087362): tyrosine-protein phosphatase non-receptor type 11 isoform X1 [K07293; EC 3.1.3.48]
TEC (129077620): tyrosine-protein kinase Tec [K07364; EC 2.7.10.2]
KRAS (129084969): GTPase KRas isoform X1 [K07827]
NR2E1 (129067162): nuclear receptor subfamily 2 group E member 1 [K08545]
CYLD (129068206): ubiquitin carboxyl-terminal hydrolase CYLD isoform X1 [K08601; EC 3.4.19.12]
TNIK (129076324): TRAF2 and NCK interacting kinase [K08840; EC 2.7.11.1]
FRK (129067181): fyn-related kinase [K08892; EC 2.7.10.2]
MEF2A (129061236): myocyte-specific enhancer factor 2A isoform X1 [K09260]
TBX2 (129071515): T-box protein 2 [K10176]
RASA3 (129064766): ras GTPase-activating protein 3 [K12380]
DUOX1 (129063884): dual oxidase [K13411; EC 1.6.3.1, 1.11.1.-]
DUOX2 (129063909): dual oxidase [K13411; EC 1.6.3.1, 1.11.1.-]
BMPR1B (129085345): bone morphogenetic protein receptor type-1B isoform X1 [K13578; EC 2.7.11.30]
XPO1 (129072027): exportin-1 isoform X1 [K14290]
YWHAQ (129067683): 14-3-3 protein theta [K16197]
YWHAB (129070674): 14-3-3 protein beta/alpha isoform X1 [K16197]
YWHAZ (129084246): 14-3-3 protein zeta/delta [K16197]
SPRY2 (129080927): protein sprouty homolog 2 [K17383]
CNKSR2 (129076935): connector enhancer of kinase suppressor of Ras 2 [K17536]
STRN (129066270): striatin isoform X1 [K17608]
STRN3 (129074182): striatin-3 [K17608]
STRN4 (129082877): striatin-4 isoform X1 [K17608]
KSR2 (129087397): kinase suppressor of Ras 2 [K18529; EC 2.7.11.1]
RREB1 (129085521): ras-responsive element-binding protein 1 [K20210]
PROX1 (129081959): prospero homeobox 1 [K20211]
DUSP10 (129072985): dual specificity protein phosphatase 10 [K20216; EC 3.1.3.16, 3.1.3.48]
IPO7 (129078211): importin-7 [K20223]
CIC (129066150): capicua transcriptional repressor [K20225]
DOK2 (129074870): docking protein 2 [K20234]
SAMD10 (129073825): sterile alpha motif domain-containing protein 10/12 [K28209]
SAMD12 (129084293): sterile alpha motif domain-containing protein 10/12 [K28209]

The pathway described above: MAPK signaling pathway - fly - Pteronotus mesoamericanus (Parnell's mustached bat)
KEGG pathway ppam04013
Class: Environmental Information Processing > Signal transduction

The mitogen-activated protein kinase (MAPK) signaling cascades that are highly conserved from yeast to mammals use protein phosphorylation to convey signals intracellularly, and play a crucial role in mitosis, apoptosis, motility and metabolism. In fruit fly, three major classes of MAPK pathways have been distinguished with little or no redundancy, including extracellular signal-regulated kinase (ERK) / Rolled, c-Jun N-terminal kinase (JNK) / Bsk, and p38 kinase. Signals from growth factors or mitogens are dominantly transduced by the ERK pathway, whereas the JNK and p38 pathways are activated mostly by environmental stresses. The MAPK signaling cascades are typically linked to regulation of gene expression, because transcription factors are often the targets of regulatory phosphorylation events.
